Organism: Oryza alta
Source: MapMan bin assignment (PLAZA 5.0)

Genes assigned to this bin (20):
GWHGAZTO001806, GWHGAZTO005879, GWHGAZTO023370, GWHGAZTO035218, GWHGAZTO036317, GWHGAZTO041195, GWHGAZTO041199, GWHGAZTO041204, GWHGAZTO041206, GWHGAZTO049095, GWHGAZTO053293, GWHGAZTO053298, GWHGAZTO053301, GWHGAZTO053305, GWHGAZTO058194, GWHGAZTO058976, GWHGAZTO084146, GWHGAZTO085206, GWHGAZTO095741, GWHGAZTO099224

MapMan bin: Chromatin organisation > chromatin structure > DNA wrapping > histone (H2B)
Identifier: 12.1.1.2
Parent bin: Chromatin organisation > chromatin structure > DNA wrapping
